Urea degradation in Hymenobacter chitinivorans DSM 11115

Class: Nitrogen metabolism. Proteins placed by automatic annotation (unreviewed entries).

Sub-pathway: CO(2) and NH(3) from urea (urease route)
Step 1 of 1: urease (EC 3.5.1.5). Genes: ureC (CLV45_3239, A0A2M9BAC3), ureB (CLV45_3241, A0A2M9BAD1)
  urea + 2 H2O + H(+) = hydrogencarbonate + 2 NH4(+) [RHEA:20557]
